Metabolic network rhea_THEKO of Thermococcus kodakarensis (strain ATCC BAA-918 / JCM 12380 / KOD1) (Pyrococcus kodakaraensis (strain KOD1)): one group of reactions.

- 3-phosphoshikimate 1-carboxyvinyltransferase: 3-phosphoshikimate + phosphoenolpyruvate <=> 5-O-(1-carboxyvinyl)-3-phosphoshikimate + phosphate [generic compartment 1]. Genes: aroA
- geranylgeranylglycerol-phosphate geranylgeranyltransferase: diphosphate + 2,3-bis-O-(geranylgeranyl)-sn-glycerol 1-phosphate <=> sn-3-O-(geranylgeranyl)glycerol 1-phosphate + (2E,6E,10E)-geranylgeranyl diphosphate [generic compartment 1]. Genes: TK_RS09800
- N(1)-aminopropylagmatine synthase: S-methyl-5'-thioadenosine + N(1)-(3-aminopropyl)agmatine + H(+) <=> S-adenosyl 3-(methylsulfanyl)propylamine + agmatine [generic compartment 1]. Genes: speE
- N(4)-bis(aminopropyl)spermidine synthase: 2 S-methyl-5'-thioadenosine + N(4)-bis(aminopropyl)spermidine + 2 H(+) <=> 2 S-adenosyl 3-(methylsulfanyl)propylamine + spermidine [generic compartment 1]. Genes: bpsA
- 6,7-dimethyl-8-ribityllumazine synthase: 6,7-dimethyl-8-(1-D-ribityl)lumazine + H(+) + phosphate + 2 H2O <=> 5-amino-6-(D-ribitylamino)uracil + (2S)-2-hydroxy-3-oxobutyl phosphate [generic compartment 1]. Genes: ribH
- tritrans,polycis-undecaprenyl-diphosphate synthase [geranylgeranyl-diphosphate specific]: geranylgeranyl diphosphate + 7 isopentenyl diphosphate <=> 7 diphosphate + tri-trans,hepta-cis-undecaprenyl diphosphate [generic compartment 1]. Genes: uppS
- deoxyhypusine synthase: [eIF5A protein]-L-lysine + spermidine <=> [eIF5A protein]-deoxyhypusine + propane-1,3-diamine [generic compartment 1]. Genes: TK_RS03315
- spermidine synthase: S-methyl-5'-thioadenosine + spermidine + H(+) <=> S-adenosyl 3-(methylsulfanyl)propylamine + putrescine [generic compartment 1]. Genes: speE
- spermidine synthase: S-methyl-5'-thioadenosine + H(+) + aminopropylcadaverine <=> S-adenosyl 3-(methylsulfanyl)propylamine + cadaverine [generic compartment 1]. Genes: speE
- phosphoglycerol geranylgeranyltransferase: diphosphate + sn-3-O-(geranylgeranyl)glycerol 1-phosphate <=> sn-glycerol 1-phosphate + (2E,6E,10E)-geranylgeranyl diphosphate [generic compartment 1]. Genes: TK_RS05050
- quinolinate synthase: iminosuccinate + dihydroxyacetone phosphate <=> H(+) + quinolinate + phosphate + 2 H2O [generic compartment 1]. Genes: nadA
- methionine adenosyltransferase: diphosphate + S-adenosyl-L-methionine + phosphate <=> ATP + L-methionine + H2O [generic compartment 1]. Genes: TK_RS02685

Group: Transferases: transferring alkyl or aryl groups, other than methyl groups (EC 2.5)
